A KEGG organism pathway
Organism: Antarctobacter heliothermus (Prokaryotes > Bacteria > Alphaproteobacteria > Antarctobacter)
Genes are placed on KEGG's reference pathway by orthology. The organism may not use every step.

Reaction sequence 1:
Step 1: D-Fructose 6-phosphate <=> D-Mannose 6-phosphate. D-Mannose 6-phosphate <=> D-Fructose 6-phosphate (R00772, EC 5.3.1.8). Catalysed by mannose-1-phosphate guanylyltransferase / mannose-6-phosphate isomerase: cpsB (ANTHELSMS3_04674).
Step 2: D-Mannose 6-phosphate <=> D-Mannose 1-phosphate (R01818, EC 5.4.2.8). Catalysed by phosphomannomutase: ANTHELSMS3_00895.
Step 3: D-Mannose 1-phosphate => GDP-mannose. GTP + D-Mannose 1-phosphate <=> Diphosphate + GDP-mannose (R00885, EC 2.7.7.13). Catalysed by mannose-1-phosphate guanylyltransferase / mannose-6-phosphate isomerase: cpsB.

Reaction sequence 2:
Step 1: GDP-mannose => GDP-4-dehydro-6-deoxy-D-mannose. GDP-mannose <=> GDP-4-dehydro-6-deoxy-D-mannose + H2O (R00888, EC 4.2.1.47). Catalysed by GDPmannose 4,6-dehydratase: ANTHELSMS3_00604, ANTHELSMS3_04699.
Step 2: GDP-4-dehydro-6-deoxy-D-mannose => GDP-L-fucose. GDP-L-fucose + NADP+ <=> GDP-4-dehydro-6-deoxy-D-mannose + NADPH + H+ (R05692, EC 1.1.1.271). Catalysed by GDP-L-fucose synthase: fcl (ANTHELSMS3_00603).

Further reactions:
  D-Fructose => D-Fructose 6-phosphate. ATP + D-Fructose <=> ADP + D-Fructose 6-phosphate (R00760, EC 2.7.1.4). Catalysed by fructokinase: scrK (ANTHELSMS3_01562).
  D-Fructose 6-phosphate => D-Fructose 1,6-bisphosphate. ATP + D-Fructose 6-phosphate <=> ADP + D-Fructose 1,6-bisphosphate (R00756, EC 2.7.1.11). Catalysed by 6-phosphofructokinase 2: pfkB (ANTHELSMS3_01111).
  D-Fructose 1,6-bisphosphate => D-Fructose 6-phosphate. D-Fructose 1,6-bisphosphate + H2O <=> D-Fructose 6-phosphate + Orthophosphate (R00762, EC 3.1.3.11). Catalysed by fructose-1,6-bisphosphatase I: fbp (ANTHELSMS3_01891); fructose-1,6-bisphosphatase II / sedoheptulose-1,7-bisphosphatase: glpX (ANTHELSMS3_02632).
  D-Fructose 1,6-bisphosphate <=> D-Glyceraldehyde 3-phosphate. D-Fructose 1,6-bisphosphate <=> Glycerone phosphate + D-Glyceraldehyde 3-phosphate (R01068, EC 4.1.2.13). Catalysed by fructose-bisphosphate aldolase, class I: fda (ANTHELSMS3_02818).
  D-Glyceraldehyde 3-phosphate <=> Glycerone phosphate (R01015, EC 5.3.1.1). Catalysed by triosephosphate isomerase (TIM): tpiA (ANTHELSMS3_03277).
  D-Fructose 1-phosphate <=> Glycerone phosphate + D-Glyceraldehyde (R02568, EC 4.1.2.13). Catalysed by fructose-bisphosphate aldolase, class I: fda.
  D-Mannose => D-Mannose 6-phosphate. Protein N(pi)-phospho-L-histidine + D-Mannose <=> Protein histidine + D-Mannose 6-phosphate (R02630, EC 2.7.1.191). Catalysed by mannose PTS system EIIA component: manX (ANTHELSMS3_00704).
  2-(alpha-D-Mannosyl)-3-phosphoglycerate => 2-O-(alpha-D-Mannosyl)-D-glycerate. 2-(alpha-D-Mannosyl)-3-phosphoglycerate + H2O <=> 2-O-(alpha-D-Mannosyl)-D-glycerate + Orthophosphate (R05790, EC 3.1.3.70). Catalysed by mannosyl-3-phosphoglycerate phosphatase: gpgP (ANTHELSMS3_00039).
  2-Dehydro-3-deoxy-L-rhamnonate => 2,4-Diketo-3-deoxy-L-fuconate. 2-Dehydro-3-deoxy-L-rhamnonate + NAD+ <=> 2,4-Diketo-3-deoxy-L-fuconate + NADH + H+ (R11339, EC 1.1.1.401). Catalysed by 2-dehydro-3-deoxy-L-rhamnonate dehydrogenase (NAD+): ANTHELSMS3_00521.
  2,4-Diketo-3-deoxy-L-fuconate => (S)-Lactate. 2,4-Diketo-3-deoxy-L-fuconate + H2O <=> (S)-Lactate + Pyruvate (R10691, EC 3.7.1.26). Catalysed by 2,4-didehydro-3-deoxy-L-rhamnonate hydrolase: ANTHELSMS3_02588, ANTHELSMS3_00617.
  alpha-D-Glucose <=> D-Fructose (R00878, EC 5.3.1.5). Catalysed by xylose isomerase: ANTHELSMS3_02649.
  D-Allose 6-phosphate <=> D-Allulose 6-phosphate (R09030, EC 5.3.1.6). Catalysed by ribose 5-phosphate isomerase B: rpiB (ANTHELSMS3_00822).
  L-Fucose => L-Fucono-1,5-lactone. L-Fucose + NAD+ <=> L-Fucono-1,5-lactone + NADH + H+ (R08926, EC 1.1.1.122). Catalysed by D-threo-aldose 1-dehydrogenase: pld1 (ANTHELSMS3_00624), fdh (ANTHELSMS3_00325).
  L-Fucono-1,5-lactone => L-Fuconate. L-Fucono-1,5-lactone + H2O <=> L-Fuconate (R10689, EC 3.1.1.120). Catalysed by L-fucono-1,5-lactonase: ANTHELSMS3_03465.
  2-Dehydro-3-deoxy-L-fuconate => 2,4-Diketo-3-deoxy-L-fuconate. 2-Dehydro-3-deoxy-L-fuconate + NAD+ <=> 2,4-Diketo-3-deoxy-L-fuconate + NADH + H+ (R10690, EC 1.1.1.434). Catalysed by 2-dehydro-3-deoxy-L-fuconate 4-dehydrogenase: ANTHELSMS3_02342, ANTHELSMS3_00621.
  Mannitol <=> D-Fructose. Mannitol + NAD+ <=> D-Fructose + NADH + H+ (R00868, EC 1.1.1.67). Catalysed by mannitol 2-dehydrogenase: mtlK (ANTHELSMS3_00584).

The pathway described above: Fructose and mannose metabolism - Antarctobacter heliothermus
KEGG pathway aht00051
Class: Metabolism > Carbohydrate metabolism

Modules complete in this genome:
  GDP-L-Fuc biosynthesis, GDP-Man => GDP-L-Fuc (M01016)
  GDP-Man biosynthesis, Fru-6P => GDP-Man (M01000)
